One subsystem of EMBL GEMs Ferrimonas kyonanensis DSM 18153, a genome-scale metabolic model of Ferrimonas kyonanensis DSM 18153: 4 reactions and 2 genes.
The model file names no subsystems; reactions are grouped by the subsystem or pathway that their identifiers have in BiGG, VMH, KEGG or MetaCyc, so a group may be only a fragment of its pathway.

1. Acetyl CoA C acyltransferase  decanoyl CoA, EC 2.3.1.16
   Acetyl-CoA + Decanoyl CoA <=> 3-Oxododecanoyl-CoA + CoA  (cytosol)

2. Acetyl CoA C acyltransferase  dodecanoyl CoA
   Acetyl-CoA + Dodecanoyl CoA n C120CoA <=> 3-Oxotetradecanoyl-CoA + CoA  (cytosol)

3. Acyl CoA dehydrogenase  decanoyl CoA, EC 1.1.1, 1.3.99.3
   NAD+ + Decanoyl CoA <=> Trans-Dec-2-enoyl-CoA + H+ + NADH  (cytosol)
   Genes: WP_028112016.1 or WP_028114855.1

4. Acyl CoA dehydrogenase  dodecanoyl CoA
   NAD+ + Dodecanoyl CoA n C120CoA <=> H+ + NADH + Trans Dodec 2 enoyl CoA  (cytosol)
   Genes: WP_028112016.1 or WP_028114855.1

Subsystem: Lipids